5-phospho-alpha-D-ribose 1-diphosphate biosynthesis in Dasyornis broadbenti

Class: Metabolic intermediate biosynthesis. Proteins placed by automatic annotation (unreviewed entries).

Sub-pathway: 5-phospho-alpha-D-ribose 1-diphosphate from D-ribose 5-phosphate (route I)
Step 1 of 1: ribose-phosphate diphosphokinase (EC 2.7.6.1). Genes: Prps2 (DASBRO_R14448, A0A7K6IBU9)
  D-ribose 5-phosphate + ATP = 5-phospho-alpha-D-ribose 1-diphosphate + AMP + H(+) [RHEA:15609]
